# Galactose metabolism - Nitrospira tepida
KEGG pathway nti00052
Organism: Nitrospira tepida (Prokaryotes > Bacteria > Nitrospirota > Nitrospira)
Projected from a reference pathway through KEGG orthologs, so not all of it need apply to this organism.
Class: Metabolism > Carbohydrate metabolism

Galactose degradation, Leloir pathway, galactose => alpha-D-glucose-1P (module M00632, partly present)
Step 1: D-Galactose => alpha-D-Galactose. Reaction R10619. No gene is listed for this step.
Step 2: alpha-D-Galactose => alpha-D-Galactose 1-phosphate. Reaction R01092. No gene is listed for this step.
Step 3: alpha-D-Galactose 1-phosphate + UDP-glucose <=> UDP-alpha-D-galactose + D-Glucose 1-phosphate. UDP-glucose + alpha-D-Galactose 1-phosphate <=> D-Glucose 1-phosphate + UDP-alpha-D-galactose (R00955, EC 2.7.7.12). Catalysed by UDPglucose--hexose-1-phosphate uridylyltransferase: DNFV4_03566.
Step 4: UDP-alpha-D-galactose <=> UDP-glucose. UDP-glucose <=> UDP-alpha-D-galactose (R00291, EC 5.1.3.2). Catalysed by UDP-glucose 4-epimerase: DNFV4_03093, DNFV4_03868.

Further reactions
* D-Tagatose 6-phosphate <=> D-Tagatose 1,6-bisphosphate. D-Tagatose 6-phosphate + ATP <=> D-Tagatose 1,6-bisphosphate + ADP (R03236, EC 2.7.1.11). Catalysed by ATP-dependent phosphofructokinase / diphosphate-dependent phosphofructokinase: DNFV4_02538, DNFV4_04279.
* alpha-D-Glucose <=> alpha-D-Glucose 6-phosphate. ATP + alpha-D-Glucose <=> ADP + alpha-D-Glucose 6-phosphate (R01786, EC 2.7.1.2). Catalysed by glucokinase: DNFV4_00555.
* Sucrose => D-Glucose + D-Fructose. Sucrose + H2O <=> D-Fructose + D-Glucose (R00801, EC 3.2.1.20). Catalysed by alpha-glucosidase: DNFV4_01811, DNFV4_03243.
* D-Glucose 1-phosphate <=> UDP-glucose. UTP + D-Glucose 1-phosphate <=> Diphosphate + UDP-glucose (R00289, EC 2.7.7.9). Catalysed by UTP--glucose-1-phosphate uridylyltransferase: DNFV4_03145.
* D-Glucose 1-phosphate <=> alpha-D-Glucose 6-phosphate (R00959, EC 5.4.2.2). Catalysed by phosphoglucomutase: DNFV4_04003; phosphomannomutase / phosphoglucomutase: DNFV4_03082.
